Organism: Odocoileus virginianus. Proteins placed by automatic annotation (unreviewed entries).

Sub-pathway: phosphatidylcholine from phosphocholine
Step 1 of 2: choline-phosphate cytidylyltransferase (EC 2.7.7.15). Genes: PCYT1A (A0A6J0X8R1)
  phosphocholine + CTP + H(+) = CDP-choline + diphosphate [RHEA:18997]

Not placed at a step:
Member: phosphatidylethanolamine N-methyltransferase (EC 2.1.1.17); phosphatidyl-N-methylethanolamine N-methyltransferase (EC 2.1.1.71). Genes: PEMT (A0A6J0Z6R1)
  a 1,2-diacyl-sn-glycero-3-phosphoethanolamine + S-adenosyl-L-methionine = a 1,2-diacyl-sn-glycero-3-phospho-N-methylethanolamine + S-adenosyl-L-homocysteine + H(+) [RHEA:11164]
  a 1,2-diacyl-sn-glycero-3-phospho-N,N-dimethylethanolamine + S-adenosyl-L-methionine = a 1,2-diacyl-sn-glycero-3-phosphocholine + S-adenosyl-L-homocysteine + H(+) [RHEA:32739]
  a 1,2-diacyl-sn-glycero-3-phospho-N-methylethanolamine + S-adenosyl-L-methionine = a 1,2-diacyl-sn-glycero-3-phospho-N,N-dimethylethanolamine + S-adenosyl-L-homocysteine + H(+) [RHEA:32735]

Pathway: phosphatidylcholine biosynthesis (phospholipid metabolism) in Odocoileus virginianus.
